3-phenylpropanoate degradation in Acinetobacter lanii

Class: Aromatic compound metabolism. Proteins placed by automatic annotation (unreviewed entries).

Member: 3-carboxyethylcatechol 2,3-dioxygenase (EC 1.13.11.16). Genes: G8D99_13360 (A0A6G8S713)
  3-(2,3-dihydroxyphenyl)propanoate + O2 = (2Z,4E)-2-hydroxy-6-oxonona-2,4-dienedioate + H(+) [RHEA:23840]
  (2E)-3-(2,3-dihydroxyphenyl)prop-2-enoate + O2 = (2Z,4E,7E)-2-hydroxy-6-oxonona-2,4,7-trienedioate + H(+) [RHEA:25054]
